Organism: Xenopus tropicalis

Inferred computationally, by protein orthology, from the curated human pathway; names of forms and residue numbers follow that pathway's proteins.

Steps (the source gives no order):

(1) RACK1 binds IKKA:IKKB:NEMO
Reaction: RACK1 + CHUK:IKBKB:IKBKG => IKKA:IKKB:NEMO:RACK1
Takes place in: cytosol
Where:
  CHUK:IKBKB:IKBKG = complex of IKBKG, CHUK, IKBKB
  IKKA:IKKB:NEMO:RACK1 = complex of RACK1, CHUK:IKBKB:IKBKG
Evidence (PubMed): 24323043

(2) TNF-α:TNFR1:TRADD:RIPK1:TRAF2 recruits MIB2
Reaction: MIB2 [cytosol] + TNF-α:TNFR1:TRADD:RIPK1:TRAF2 [plasma membrane] + Ub:UBE2D1 [cytosol] => TNF-α:TNFR1:TRADD:RIPK1:TRAF2:MIB2:Ub:UBE2D1 [plasma membrane]
Where:
  TNF-α:TNFR1:TRADD:RIPK1:TRAF2 = complex of TNF-α trimer:TNFR1 trimer, Ghost homologue of RIPK1, 3 TRAF2, 3 TRADD
  TNF-α trimer:TNFR1 trimer = any of TNF-α:TNFR1, soluble TNF-α:TNFR1
  TNF-α:TNFR1 = complex of TNF(1-233) trimer, 3 tnfrsf1a
  TNF(1-233) trimer = complex of 3 lta(1-233)
  soluble TNF-α:TNFR1 = complex of 3 tnfrsf1a, TNF-α trimer, soluble form
  TNF-α trimer, soluble form = complex of 3 lta(77-233)
  Ub:UBE2D1 = complex of Ghost homologue of Ub-C85-UBE2D1, ubiquitin
  ubiquitin = any of rps27a(1-76), ubc, uba52
  TNF-α:TNFR1:TRADD:RIPK1:TRAF2:MIB2:Ub:UBE2D1 = complex of MIB2, TNF-α:TNFR1:TRADD:RIPK1:TRAF2, Ub:UBE2D1
Evidence (PubMed): 30467385, 31366726, 12887920, 26111062, 22017428, 35256774, 29642005, 29891719, 27285058, 33469115, 32269263, 25747658

(3) SPPL2a/b cleaves TNF(1-76)
Reaction: TNF(1-76) trimer [plasma membrane] => 3 lta(53-76) [extracellular region] + 3 lta(1-35) [plasma membrane]
Catalyst: SPPL2A,SPPL2B [plasma membrane], aspartic endopeptidase activity, intramembrane cleaving (EC 3.4.23)
Where:
  TNF(1-76) trimer = complex of 3 lta(1-76)
  SPPL2A,SPPL2B = any of SPPL2A, SPPL2B
Evidence (PubMed): 21896273, 16829951, 16829952, 24099004

(4) TNF-α:TNFR1 binds DENN/MADD
Reaction: TNF-α trimer:TNFR1 trimer [plasma membrane] + madd [cytosol] => TNF-α:TNFR1:DENN-SV,MADD [plasma membrane]
Where:
  TNF-α:TNFR1:DENN-SV,MADD = complex of TNF-α trimer:TNFR1 trimer, madd
Evidence (PubMed): 14716293, 17314102, 11577081, 19190106, 14735464, 19289468, 16682944, 18794122

Genes (15): chuk, ikbkb, ikbkg, lta, madd, mib2, rack1, rps27a, sppl2a, sppl2b, tnfrsf1a, tradd, traf2, uba52, ubc

These steps make up the pathway: Regulation of TNFR1 signaling
Reactome R-XTR-5357905; GO: regulation of tumor necrosis factor-mediated signaling pathway (GO:0010803)

Part of: TNF signaling

Evidence (PubMed): 11432772, 17440097, 22435550, 12724336, 16953224